A KEGG organism pathway
Organism: Crossiella sp. CA-258035 (Prokaryotes > Bacteria > Actinomycetota > Crossiella)
The steps and any description are KEGG's general ones. This genome's genes are matched to them by orthology.

Reactions:
2-Hydroxy-2,4-pentadienoate => 4-Hydroxy-2-oxopentanoate. 2-Hydroxy-2,4-pentadienoate + H2O <=> 4-Hydroxy-2-oxopentanoate (R02601, EC 4.2.1.80). Catalysed by 2-keto-4-pentenoate hydratase: N8J89_29390.
4-Hydroxy-2-oxopentanoate => Pyruvate + Acetaldehyde. Acetaldehyde + Pyruvate <=> 4-Hydroxy-2-oxopentanoate (R00750, EC 4.1.3.39). Catalysed by 4-hydroxy 2-oxovalerate aldolase: dmpG (N8J89_29380).
Acetaldehyde => Acetyl-CoA. Acetaldehyde + CoA + NAD+ <=> Acetyl-CoA + NADH + H+ (R00228, EC 1.2.1.10). Catalysed by acetaldehyde dehydrogenase: N8J89_29385.

The pathway described above: Dioxin degradation - Crossiella sp. CA-258035
KEGG pathway cros00621
Class: Metabolism > Xenobiotics biodegradation and metabolism

Dioxins and dioxin-like compounds, including PCDDs, PCDFs and PCBs, are persistent organic pollutants (POPs) that are resistant to environmental degradation. However, POPs can be degraded by certain microorganisms with acquisition of a novel set of enzymes, such as biphenyl degradation by Paraburkholderia xenovorans LB400 involving four novel enzymes encoded in operon-like structures. DDT, another POP, and carbazol are also known to be degraded in similar pathways.
